Organism: Micromonas commoda
Source: MapMan bin assignment (PLAZA 5.0)

Genes assigned to this bin (1):
- MCO01G572

MapMan bin: Protein homeostasis > ubiquitin-proteasome system > ubiquitin-fold protein conjugation > RUB/NEDD8 conjugation (neddylation) > RUB ligase E3 activities > RUB ligase E3 protein (RBX1)
Identifier: 19.2.2.3.4.1
Parent bin: Protein homeostasis > ubiquitin-proteasome system > ubiquitin-fold protein conjugation > RUB/NEDD8 conjugation (neddylation) > RUB ligase E3 activities
